Protein biosynthesis > ribosome biogenesis > rRNA biosynthesis > ITS1 rRNA removal
Allium sativum, MapMan bin assignment (PLAZA 5.0)

Identifier: 17.1.1.8
Parent bin: Protein biosynthesis > ribosome biogenesis > rRNA biosynthesis
Child terms with annotated genes: Protein biosynthesis > ribosome biogenesis > rRNA biosynthesis > ITS1 rRNA removal > assembly factor (BRX1) (8); Protein biosynthesis > ribosome biogenesis > rRNA biosynthesis > ITS1 rRNA removal > pre-rRNA processing endonuclease (NOB1) (3)

Protein biosynthesis > ribosome biogenesis > rRNA biosynthesis > ITS1 rRNA removal > assembly factor (BRX1) (8):
Asa6G03122 Asa7G00904 Asa6G04722 Asa0G01945 Asa2G05991 Asa0G00795 Asa1G04437 Asa5G04025

Protein biosynthesis > ribosome biogenesis > rRNA biosynthesis > ITS1 rRNA removal > pre-rRNA processing endonuclease (NOB1) (3):
Asa4G03514, Asa5G00983, Asa6G05390
